Pentose phosphate pathway - Theileria equi
KEGG pathway beq00030
Organism: Theileria equi (Eukaryotes > Protists > Alveolates > Apicomplexans)
Genes are placed on KEGG's reference pathway by orthology. The organism may not use every step.
Class: Metabolism > Carbohydrate metabolism

Pentose phosphate pathway, oxidative phase, glucose-6P => ribulose-5P (module M00006, partly present)
(1) beta-D-Glucose 6-phosphate => D-Glucono-1,5-lactone 6-phosphate. beta-D-Glucose 6-phosphate + NADP+ <=> D-Glucono-1,5-lactone 6-phosphate + NADPH + H+ (R02736, EC 1.1.1.363, 1.1.1.49). Catalysed by glucose-6-phosphate 1-dehydrogenase: BEWA_012440. Alternatively: beta-D-Glucose 6-phosphate + NAD+ <=> D-Glucono-1,5-lactone 6-phosphate + NADH + H+ (R10907, EC 1.1.1.363). Catalysed by glucose-6-phosphate 1-dehydrogenase: BEWA_012440.
(2) D-Glucono-1,5-lactone 6-phosphate => 6-Phospho-D-gluconate. Reaction R02035. No gene is listed for this step.
(3) 6-Phospho-D-gluconate => D-Ribulose 5-phosphate. 6-Phospho-D-gluconate + NADP+ <=> D-Ribulose 5-phosphate + CO2 + NADPH + H+ (R01528, EC 1.1.1.44). Catalysed by 6-phosphogluconate dehydrogenase: BEWA_032630. Alternatively: 6-Phospho-D-gluconate + NAD+ <=> D-Ribulose 5-phosphate + CO2 + NADH + H+ (R10221, EC 1.1.1.343). Catalysed by 6-phosphogluconate dehydrogenase: BEWA_032630.

Further reactions
D-Ribulose 5-phosphate <=> D-Ribose 5-phosphate. D-Ribose 5-phosphate <=> D-Ribulose 5-phosphate (R01056, EC 5.3.1.6). Catalysed by ribose 5-phosphate isomerase A: BEWA_053800.
D-Fructose 6-phosphate <=> alpha-D-Glucose 6-phosphate. alpha-D-Glucose 6-phosphate <=> D-Fructose 6-phosphate (R13199, EC 5.3.1.9). Catalysed by glucose-6-phosphate isomerase: BEWA_014640.
alpha-D-Glucose 6-phosphate <=> beta-D-Glucose 6-phosphate (R02739, EC 5.3.1.9). Catalysed by glucose-6-phosphate isomerase: BEWA_014640.
D-Fructose 6-phosphate => D-Fructose 1,6-bisphosphate. ATP + D-Fructose 6-phosphate <=> ADP + D-Fructose 1,6-bisphosphate (R00756, EC 2.7.1.11). Catalysed by 6-phosphofructokinase: BEWA_023820.
D-Fructose 1,6-bisphosphate <=> D-Glyceraldehyde 3-phosphate. D-Fructose 1,6-bisphosphate <=> Glycerone phosphate + D-Glyceraldehyde 3-phosphate (R01068, EC 4.1.2.13). Catalysed by fructose-bisphosphate aldolase, class I: BEWA_033730.
D-Ribose 5-phosphate <=> 5-Phospho-alpha-D-ribose 1-diphosphate. ATP + D-Ribose 5-phosphate <=> AMP + 5-Phospho-alpha-D-ribose 1-diphosphate (R01049, EC 2.7.6.1). Catalysed by ribose-phosphate pyrophosphokinase: BEWA_042070.
alpha-D-Glucose 6-phosphate <=> beta-D-Fructose 6-phosphate (R02740, EC 5.3.1.9). Catalysed by glucose-6-phosphate isomerase: BEWA_014640.

Modules complete in this genome
PRPP biosynthesis, ribose-5P => PRPP (M00005)
